Acetyl-CoA biosynthesis in Ancylobacter rudongensis

Class: Metabolic intermediate biosynthesis. Proteins placed by automatic annotation (unreviewed entries).

Sub-pathway: acetyl-CoA from acetate
Step 1 of 2: acetate kinase (EC 2.7.2.1). Genes: ackA (SAMN05660859_0853, A0A1G4PYC5)
  acetate + ATP = acetyl phosphate + ADP [RHEA:11352]
